Organism: Methylophilales bacterium MBRS-H7. Proteins placed by automatic annotation (unreviewed entries).

Other members. Genes: efp (VI33_00750, A0A0H4J0M4)

Pathway: polypeptide chain elongation (protein biosynthesis) in Methylophilales bacterium MBRS-H7.
